# Zmynd15
Organism: Mus musculus (translated from human by orthology)
Evidence: text mining, prediction, high-throughput screens or automatic expansion of pathway diagrams; not curated as such by hand
Identifier: Q8C0R7
Protein name: Zinc finger MYND domain-containing protein 15

Text-mined or predicted regulation:
- Transcription factors without a cited paper, each regulates transcription of Zmynd15: Cebpa, E2f1, Gata2, Hnf4a, Stat1 [PAZAR, DoRothEA confidence D]